Lipoprotein biosynthesis (signal peptide cleavage) in Melghirimyces thermohalophilus

Class: Protein modification. Proteins placed by automatic annotation (unreviewed entries).

Other members. Genes: lspA (SAMN04488112_101203, A0A1G6HS17)
